L-proline degradation into L-glutamate in Acetobacter oryzoeni

Class: Amino-acid degradation. Proteins placed by automatic annotation (unreviewed entries).

Sub-pathway: L-glutamate from L-proline
Step 2 of 2: L-glutamate gamma-semialdehyde dehydrogenase (EC 1.2.1.88); proline dehydrogenase (EC 1.5.5.2). Genes: putA (EOV40_003285, A0A5B9GH05)
  L-glutamate 5-semialdehyde + NAD(+) + H2O = L-glutamate + NADH + 2 H(+) [RHEA:30235]
  L-proline + a quinone = (S)-1-pyrroline-5-carboxylate + a quinol + H(+) [RHEA:23784]
